Tricarboxylic acid cycle in Microlunatus soli

Class: Carbohydrate metabolism. Proteins placed by automatic annotation (unreviewed entries).

Sub-pathway: (S)-malate from fumarate
Step 1 of 1: fumarate hydratase (EC 4.2.1.2). Genes: fumC (SAMN04489812_1261, A0A1H1QGD6)
  (S)-malate = fumarate + H2O [RHEA:12460]

Sub-pathway: isocitrate from oxaloacetate
Step 1 of 2: citrate synthase (unknown stereospecificity) (EC 2.3.3.16); citrate (Si)-synthase (EC 2.3.3.1). Genes: SAMN04489812_3758 (A0A1H1WRT9), SAMN04489812_3803 (A0A1H1WVF0)
  oxaloacetate + acetyl-CoA + H2O = citrate + CoA + H(+) [RHEA:16845]
Step 2 of 2: aconitate hydratase (EC 4.2.1.3). Genes: SAMN04489812_0017 (A0A1H1M6L8)
  citrate = D-threo-isocitrate [RHEA:10336]

Sub-pathway: succinyl-CoA from 2-oxoglutarate (dehydrogenase route)
Step 1 of 1: dihydrolipoyllysine-residue succinyltransferase (EC 2.3.1.61); oxoglutarate dehydrogenase (succinyl-transferring) (EC 1.2.4.2). Genes: SAMN04489812_5415 (A0A1H1ZS64)
  N(6)-[(R)-dihydrolipoyl]-L-lysyl-[protein] + succinyl-CoA = N(6)-[(R)-S(8)-succinyldihydrolipoyl]-L-lysyl-[protein] + CoA [RHEA:15213]
  N(6)-[(R)-lipoyl]-L-lysyl-[protein] + 2-oxoglutarate + H(+) = N(6)-[(R)-S(8)-succinyldihydrolipoyl]-L-lysyl-[protein] + CO2 [RHEA:12188]

Sub-pathway: succinate from succinyl-CoA (ligase route)
Step 1 of 1: succinate--CoA ligase (ADP-forming) (EC 6.2.1.5); succinate--CoA ligase (GDP-forming) (EC 6.2.1.4). Genes: sucC (SAMN04489812_3879, A0A1H1WZY7), sucD (SAMN04489812_3880, A0A1H1X0U4)
  succinate + ATP + CoA = succinyl-CoA + ADP + phosphate [RHEA:17661]
  GTP + succinate + CoA = succinyl-CoA + GDP + phosphate [RHEA:22120]

Not placed at a step:
Other members. Genes: SAMN04489812_3759 (A0A1H1WRU6)
